A KEGG organism pathway
Organism: Limosilactobacillus panis (Prokaryotes > Bacteria > Bacilli > Limosilactobacillus)
Genes are placed on KEGG's reference pathway by orthology. The organism may not use every step.

[Reactions]
- 1-Hydroxymethylnaphthalene => 1-Naphthaldehyde. 1-Hydroxymethylnaphthalene + NAD+ <=> 1-Naphthaldehyde + NADH + H+ (R06917, EC 1.1.1.1). Catalysed by acetaldehyde dehydrogenase / alcohol dehydrogenase: adhE (KZE55_02530); alcohol dehydrogenase, propanol-preferring: adhP (KZE55_07830), KZE55_08185.
- (2-Naphthyl)methanol => 2-Naphthaldehyde. (2-Naphthyl)methanol + NAD+ <=> 2-Naphthaldehyde + NADH + H+ (R06927, EC 1.1.1.1). Catalysed by acetaldehyde dehydrogenase / alcohol dehydrogenase: adhE; alcohol dehydrogenase, propanol-preferring: adhP, KZE55_08185.

Name of this pathway: Naphthalene degradation - Limosilactobacillus panis
KEGG pathway lpas00626
Class: Metabolism > Xenobiotics biodegradation and metabolism
